GA12 biosynthesis

Organism: Fragaria vesca
Source: Plant Reactome R-FVE-1119557; GO: gibberellin 12 biosynthetic process (GO:0033470)

Inferred computationally, by protein orthology, from the curated rice pathway; names of forms and residue numbers follow that pathway's proteins.

Part of: Hormone signaling, transport, and metabolism

Steps in order:

1. Ent-kaurene oxidase
Inputs: ent-kaur-16-ene + O2 + NADPH + H+
Outputs: H2O + NADP+ + ent-kaur-16-en-19-ol
Compartment: cytosol
Where:
  ent-kaur-16-ene = ent-kaurene
Followed by: step 2

2. ent-kaur-16-en-19-ol+NADPH+H++O2->ent-kaur-16-en-19-al+NADP++H2O
Inputs: ent-kaur-16-en-19-ol + NADPH + H+ + O2
Outputs: ent-kaur-16-en-19-al + NADP+ + H2O
Compartment: cytosol
Followed by: step 3

3. ent-kaur-16-en-19-al+NADPH+H++O2->ent-kaurenoate+NADP++H2O
Inputs: ent-kaur-16-en-19-al + NADPH + H+ + O2
Outputs: ent-kaurenoate + NADP+ + H2O
Compartment: cytosol
Catalysed by: Ent-kaurene oxidase [endoplasmic reticulum membrane], ent-kaurene oxidase activity (EC 1.14.14.86)
Where:
  ent-kaurenoate = ent-kaur-16-en-19-oic acid
  Ent-kaurene oxidase = any of Homologues of ent-kaurene oxidase
  Homologues of ent-kaurene oxidase = any of mrna15052.1-v1.0-hybrid, mrna08176.1-v1.0-hybrid
Followed by: step 4

4. Ent-kaurenoic acid oxidase
Inputs: ent-kaurenoate + O2 + NADPH + H+
Outputs: ent-7-alpha-hydroxykaurenoate + H2O + NADP+
Compartment: cytosol
Catalysed by: Homologues of Ent-kaurenoic acid oxidase (LOC_OS06G02019.1), ent-kaurenoic acid monooxygenase activity (EC 1.14.14.107)
Where:
  ent-7-alpha-hydroxykaurenoate = ent-7alpha-hydroxykaur-16-en-19-oic acid
  Homologues of Ent-kaurenoic acid oxidase (LOC_OS06G02019.1) = any of mrna10729.1-v1.0-hybrid, mrna10730.1-v1.0-hybrid, mrna03240.1-v1.0-hybrid
Followed by: step 5

5. ent-7-alpha-hydroxykaurenoate+NADPH+H++O2->GA12-aldehyde+NADP++H2O
Inputs: ent-7-alpha-hydroxykaurenoate + NADPH + H+ + O2
Outputs: GA12-aldehyde + NADP+ + H2O
Compartment: cytosol
Catalysed by: Homologues of Ent-kaurenoic acid oxidase (LOC_OS06G02019.1), obsolete ent-7-alpha-hydroxykaurenoate oxidase activity
Where:
  GA12-aldehyde = gibberellin A12 aldehyde
Followed by: step 6

6. GA12-aldehyde+NADPH+O2->GA12+NADP++H2O
Inputs: GA12-aldehyde + NADPH + H+ + O2
Outputs: GA12 + NADP+ + H2O
Compartment: cytosol
Catalysed by: Homologues of Ent-kaurenoic acid oxidase (LOC_OS06G02019.1), obsolete gibberellin 12-aldehyde oxidase activity
Where:
  GA12 = gibberellin A12

Genes (5): mrna03240.1-v1.0-hybrid, mrna08176.1-v1.0-hybrid, mrna10729.1-v1.0-hybrid, mrna10730.1-v1.0-hybrid, mrna15052.1-v1.0-hybrid